Entner-Doudoroff pathway in Poseidonibacter parvus

Class: Carbohydrate metabolism. Proteins placed by automatic annotation (unreviewed entries).

Member: phosphogluconate dehydratase (EC 4.2.1.12). Genes: edd (LPB137_07235, A0A1P8KM90)
  6-phospho-D-gluconate = 2-dehydro-3-deoxy-6-phospho-D-gluconate + H2O [RHEA:17277]
